Organism: Physcomitrium patens
Source: MapMan bin assignment (MapMan store resource 542)

Genes assigned to this bin (1):
- pp3c3_21570v3.1

MapMan bin: Protein biosynthesis > organelle machinery > mitochondrial ribosome biogenesis > small ribosomal subunit proteome > component uS6m
Identifier: 17.6.1.3.5
Parent bin: Protein biosynthesis > organelle machinery > mitochondrial ribosome biogenesis > small ribosomal subunit proteome
